RNA processing > pre-mRNA splicing > spliceosome assembly and disassembly > RNA helicase activities > RNA helicase (Prp16)
Chenopodium quinoa, MapMan bin assignment (PLAZA 5.0)

Identifier: 16.2.7.1.6
Parent bin: RNA processing > pre-mRNA splicing > spliceosome assembly and disassembly > RNA helicase activities

Genes assigned to this bin (1):
- LOC110712583 (pre-mRNA-splicing factor ATP-dependent RNA helicase DEAH7-like)
